# Ribosome - Exiguobacterium aurantiacum
KEGG pathway eaur03010
Organism: Exiguobacterium aurantiacum (Prokaryotes > Bacteria > Bacilli > Exiguobacterium)
Genes are placed on KEGG's reference pathway by orthology. The organism may not use every step.
Class: Genetic Information Processing > Translation

Genes
NMQ00_00040: 16S ribosomal RNA [K01977]
NMQ00_00160: 16S ribosomal RNA [K01977]
NMQ00_00225: 16S ribosomal RNA [K01977]
NMQ00_00475: 16S ribosomal RNA [K01977]
NMQ00_12120: 16S ribosomal RNA [K01977]
NMQ00_13195: 16S ribosomal RNA [K01977]
NMQ00_13240: 16S ribosomal RNA [K01977]
NMQ00_00045: 23S ribosomal RNA [K01980]
NMQ00_00165: 23S ribosomal RNA [K01980]
NMQ00_00240: 23S ribosomal RNA [K01980]
NMQ00_00480: 23S ribosomal RNA [K01980]
NMQ00_00845: 23S ribosomal RNA [K01980]
NMQ00_12115: 23S ribosomal RNA [K01980]
NMQ00_13190: 23S ribosomal RNA [K01980]
NMQ00_13235: 23S ribosomal RNA [K01980]
NMQ00_13975: 23S ribosomal RNA [K01980]
rrf (NMQ00_00050): 5S ribosomal RNA [K01985]
rrf (NMQ00_00170): 5S ribosomal RNA [K01985]
rrf (NMQ00_00245): 5S ribosomal RNA [K01985]
rrf (NMQ00_00485): 5S ribosomal RNA [K01985]
rrf (NMQ00_00850): 5S ribosomal RNA [K01985]
rrf (NMQ00_12110): 5S ribosomal RNA [K01985]
rrf (NMQ00_13185): 5S ribosomal RNA [K01985]
rrf (NMQ00_13230): 5S ribosomal RNA [K01985]
rrf (NMQ00_13965): 5S ribosomal RNA [K01985]
rrf (NMQ00_13970): 5S ribosomal RNA [K01985]
rpsA (NMQ00_09130): 30S ribosomal protein S1 [K02945]
rpsB (NMQ00_09360): 30S ribosomal protein S2 [K02967]
rpsC (NMQ00_00675): 30S ribosomal protein S3 [K02982]
rpsD (NMQ00_05705): 30S ribosomal protein S4 [K02986]
rpsE (NMQ00_00730): 30S ribosomal protein S5 [K02988]
rpsF (NMQ00_15720): 30S ribosomal protein S6 [K02990]
rpsG (NMQ00_00620): 30S ribosomal protein S7 [K02992]
rpsH (NMQ00_00715): 30S ribosomal protein S8 [K02994]
rpsI (NMQ00_00815): 30S ribosomal protein S9 [K02996]
rpsJ (NMQ00_00640): 30S ribosomal protein S10 [K02946]
rpsK (NMQ00_00775): 30S ribosomal protein S11 [K02948]
rpsL (NMQ00_00615): 30S ribosomal protein S12 [K02950]
rpsM (NMQ00_00770): 30S ribosomal protein S13 [K02952]
rpsN (NMQ00_00710): 30S ribosomal protein S14 [K02954]
rpsO (NMQ00_09270): 30S ribosomal protein S15 [K02956]
rpsP (NMQ00_09605): 30S ribosomal protein S16 [K02959]
rpsQ (NMQ00_00690): 30S ribosomal protein S17 [K02961]
rpsR (NMQ00_15710): 30S ribosomal protein S18 [K02963]
rpsS (NMQ00_00665): 30S ribosomal protein S19 [K02965]
rpsT (NMQ00_06030): 30S ribosomal protein S20 [K02968]
rpsU (NMQ00_06130): 30S ribosomal protein S21 [K02970]
rplA (NMQ00_00585): 50S ribosomal protein L1 [K02863]
rplB (NMQ00_00660): 50S ribosomal protein L2 [K02886]
rplC (NMQ00_00645): 50S ribosomal protein L3 [K02906]
rplD (NMQ00_00650): 50S ribosomal protein L4 [K02926]
rplE (NMQ00_00705): 50S ribosomal protein L5 [K02931]
rplF (NMQ00_00720): 50S ribosomal protein L6 [K02933]
rplI (NMQ00_15700): 50S ribosomal protein L9 [K02939]
rplJ (NMQ00_00590): 50S ribosomal protein L10 [K02864]
rplK (NMQ00_00580): 50S ribosomal protein L11 [K02867]
rplL (NMQ00_00595): 50S ribosomal protein L7/L12 [K02935]
rplM (NMQ00_00810): 50S ribosomal protein L13 [K02871]
rplN (NMQ00_00695): 50S ribosomal protein L14 [K02874]
rplO (NMQ00_00740): 50S ribosomal protein L15 [K02876]
rplP (NMQ00_00680): 50S ribosomal protein L16 [K02878]
rplQ (NMQ00_00785): 50S ribosomal protein L17 [K02879]
rplR (NMQ00_00725): 50S ribosomal protein L18 [K02881]
rplS (NMQ00_09590): 50S ribosomal protein L19 [K02884]
rplT (NMQ00_05930): 50S ribosomal protein L20 [K02887]
rplU (NMQ00_10730): 50S ribosomal protein L21 [K02888]
rplV (NMQ00_00670): 50S ribosomal protein L22 [K02890]
rplW (NMQ00_00655): 50S ribosomal protein L23 [K02892]
rplX (NMQ00_00700): 50S ribosomal protein L24 [K02895]
NMQ00_08690: 50S ribosomal protein L25/general stress protein Ctc [K02897]
rpmA (NMQ00_10720): 50S ribosomal protein L27 [K02899]
rpmB (NMQ00_09690): 50S ribosomal protein L28 [K02902]
rpmC (NMQ00_00685): 50S ribosomal protein L29 [K02904]
rpmD (NMQ00_00735): 50S ribosomal protein L30 [K02907]
NMQ00_02270: type B 50S ribosomal protein L31 [K02909]
rpmF (NMQ00_09935): 50S ribosomal protein L32 [K02911]
rpmG (NMQ00_00565): 50S ribosomal protein L33 [K02913]
rpmG (NMQ00_06380): 50S ribosomal protein L33 [K02913]
rpmH (NMQ00_15790): 50S ribosomal protein L34 [K02914]
rpmI (NMQ00_05925): 50S ribosomal protein L35 [K02916]
rpmJ (NMQ00_00765): 50S ribosomal protein L36 [K02919]
